Organism: Zea mays
Source: MapMan bin assignment (MapMan store resource 537)

Scaffold component (3):
- LOC100384196 (Cullin-3B)
- LOC103627724 (cullin-3A)
- LOC103641219 (cullin-3A)

Substrate adaptor activities (31):
LOC100191305, LOC100191568, LOC100191618, LOC100217158, LOC100272403, LOC100272712, LOC100273191, LOC100274226, LOC100274431, LOC100278373, LOC100279255, LOC100279559, LOC100279832, LOC100279869, LOC100279936, LOC100280048, LOC100280174, LOC100280264, LOC100280827, LOC100281161, LOC100281544, LOC100282548, LOC100282557, LOC100284563, LOC100285179,
LOC100285938, LOC103632767, LOC103650693, LOC109940410, LOC109943104, Zm00001d009478

MapMan bin: Protein homeostasis > ubiquitin-proteasome system > ubiquitin-fold protein conjugation > Cullin-based ubiquitylation complexes > CUL3-BTB E3 ubiquitin ligase complexes
Identifier: 19.2.2.8.2
Parent bin: Protein homeostasis > ubiquitin-proteasome system > ubiquitin-fold protein conjugation > Cullin-based ubiquitylation complexes
Child terms with annotated genes: Protein homeostasis > ubiquitin-proteasome system > ubiquitin-fold protein conjugation > Cullin-based ubiquitylation complexes > CUL3-BTB E3 ubiquitin ligase complexes > scaffold component CUL3 (3); Protein homeostasis > ubiquitin-proteasome system > ubiquitin-fold protein conjugation > Cullin-based ubiquitylation complexes > CUL3-BTB E3 ubiquitin ligase complexes > BTB/POZ substrate adaptor activities (31)
